Pathway: Biotin metabolism - Shewanella spartinae
KEGG pathway sspa00780
Organism: Shewanella spartinae (Prokaryotes > Bacteria > other Gammaproteobacteria > Shewanella)
Projected from a reference pathway through KEGG orthologs, so not all of it need apply to this organism.
Class: Metabolism > Metabolism of cofactors and vitamins

Biotin (vitamin H or vitamin B7) is the essential cofactor of biotin-dependent carboxylases, such as pyruvate carboxylase and acetyl-CoA carboxylase. Mammals cannot synthesize biotin, while in bacteria, fungi, and plants it is synthesized from pimelate thioester through different pathways. In E. coli and many organisms, pimelate thioester is derived from malonyl-ACP. The pathway starts with the methylation to malonyl-ACP methyl ester, followed by the fatty acid chain elongation cycle to form pimeloyl-ACP methyl ester, which is then demethylated to form pimeloyl-ACP. Pimeloyl-ACP is converted to biotin through the final four steps in the biotin bicyclic ring assembly, which are conserved among biotin-producing organisms. In B. subtilis, biotin is derived from pimeloyl-ACP formed by oxidative cleavage of long-chain acyl-ACPs. Some bacteria synthesize biotin from pimeloyl-CoA derived from pimelate. Biotin is covalently attached to biotin-dependent carboxylase by biotin protein ligase, also known as holocarboxylase synthase in mammals, to form an active holocarboxylase. After degradation of the biotinylated carboxylase into biocytin, it is further degraded by biotinidase to release free biotin, which is recycled in holocarboxylase synthesis. Biotin is catabolized by beta-oxidation of the valeric acid side chain or oxidation of sulfur in the heterocyclic ring.

## Biotin biosynthesis, pimeloyl-ACP/CoA => biotin (module M00123, complete in this genome)
(1) Pimeloyl-[acyl-carrier protein] => 8-Amino-7-oxononanoate. Pimeloyl-[acyl-carrier protein] + L-Alanine <=> 8-Amino-7-oxononanoate + Acyl-carrier protein + CO2 (R10124, EC 2.3.1.47). Catalysed by 8-amino-7-oxononanoate synthase: K0I31_08880.
(2) New starting compound: Pimeloyl-CoA => 8-Amino-7-oxononanoate. Pimeloyl-CoA + L-Alanine <=> 8-Amino-7-oxononanoate + CoA + CO2 (R03210, EC 2.3.1.47). Catalysed by 8-amino-7-oxononanoate synthase: K0I31_08880.
(3) 8-Amino-7-oxononanoate => 7,8-Diaminononanoate. S-Adenosyl-L-methionine + 8-Amino-7-oxononanoate <=> S-Adenosyl-4-methylthio-2-oxobutanoate + 7,8-Diaminononanoate (R03231, EC 2.6.1.62). Catalysed by adenosylmethionine---8-amino-7-oxononanoate aminotransferase: bioA (K0I31_08870).
(4) 7,8-Diaminononanoate => Dethiobiotin. ATP + 7,8-Diaminononanoate + CO2 <=> ADP + Orthophosphate + Dethiobiotin (R03182, EC 6.3.3.3). Catalysed by dethiobiotin synthetase: bioD (K0I31_08890).
(5) Dethiobiotin => Biotin. Dethiobiotin + Sulfur donor + 2 S-Adenosyl-L-methionine + 2 e- + 2 H+ <=> Biotin + 2 L-Methionine + 2 5'-Deoxyadenosine (R01078, EC 2.8.1.6). Catalysed by biotin synthase: bioB (K0I31_08875).

## Pimeloyl-ACP biosynthesis, BioC-BioH pathway, malonyl-ACP => pimeloyl-ACP (module M00572, partly present)
(1) Malonyl-[acyl-carrier protein] => Malonyl-[acp] methyl ester. S-Adenosyl-L-methionine + Malonyl-[acyl-carrier protein] <=> S-Adenosyl-L-homocysteine + Malonyl-[acp] methyl ester (R09543, EC 2.1.1.197). Catalysed by malonyl-CoA O-methyltransferase: K0I31_08885.
(2) Malonyl-[acp] methyl ester => 3-Ketoglutaryl-[acp] methyl ester. Malonyl-[acp] methyl ester + Malonyl-[acyl-carrier protein] <=> 3-Ketoglutaryl-[acp] methyl ester + CO2 + Acyl-carrier protein (R10115, EC 2.3.1.179, 2.3.1.41). Catalysed by 3-oxoacyl-[acyl-carrier-protein] synthase I: fabB (K0I31_12580), K0I31_18240; 3-oxoacyl-[acyl-carrier-protein] synthase II: fabF (K0I31_08325), K0I31_18255.
(3) 3-Ketoglutaryl-[acp] methyl ester => 3-Hydroxyglutaryl-[acp] methyl ester. 3-Ketoglutaryl-[acp] methyl ester + NADPH + H+ <=> 3-Hydroxyglutaryl-[acp] methyl ester + NADP+ (R10116, EC 1.1.1.100). Catalysed by 3-oxoacyl-[acyl-carrier protein] reductase: K0I31_06625, fabG (K0I31_08315), K0I31_08670, K0I31_18250.
(4) 3-Hydroxyglutaryl-[acp] methyl ester => Enoylglutaryl-[acp] methyl ester. 3-Hydroxyglutaryl-[acp] methyl ester <=> Enoylglutaryl-[acp] methyl ester + H2O (R10117, EC 4.2.1.59). Catalysed by 3-hydroxyacyl-[acyl-carrier-protein] dehydratase: fabZ (K0I31_13650).
(5) Enoylglutaryl-[acp] methyl ester => Glutaryl-[acp] methyl ester. Reaction R10118. No gene is listed for this step.
(6) Glutaryl-[acp] methyl ester => 3-Ketopimeloyl-[acp] methyl ester. Glutaryl-[acp] methyl ester + Malonyl-[acyl-carrier protein] <=> 3-Ketopimeloyl-[acp] methyl ester + CO2 + Acyl-carrier protein (R10119, EC 2.3.1.179, 2.3.1.41). Catalysed by 3-oxoacyl-[acyl-carrier-protein] synthase I: fabB, K0I31_18240; 3-oxoacyl-[acyl-carrier-protein] synthase II: fabF, K0I31_18255.
(7) 3-Ketopimeloyl-[acp] methyl ester => 3-Hydroxypimeloyl-[acp] methyl ester. 3-Ketopimeloyl-[acp] methyl ester + NADPH + H+ <=> 3-Hydroxypimeloyl-[acp] methyl ester + NADP+ (R10120, EC 1.1.1.100). Catalysed by 3-oxoacyl-[acyl-carrier protein] reductase: K0I31_06625, fabG, K0I31_08670, K0I31_18250.
(8) 3-Hydroxypimeloyl-[acp] methyl ester => Enoylpimeloyl-[acp] methyl ester. 3-Hydroxypimeloyl-[acp] methyl ester <=> Enoylpimeloyl-[acp] methyl ester + H2O (R10121, EC 4.2.1.59). Catalysed by 3-hydroxyacyl-[acyl-carrier-protein] dehydratase: fabZ.
(9) Enoylpimeloyl-[acp] methyl ester => Pimeloyl-[acyl-carrier protein] methyl ester. Reaction R10122. No gene is listed for this step.
(10) Pimeloyl-[acyl-carrier protein] methyl ester => Pimeloyl-[acyl-carrier protein]. Pimeloyl-[acyl-carrier protein] methyl ester + H2O <=> Pimeloyl-[acyl-carrier protein] + Methanol (R09725, EC 3.1.1.85). Catalysed by pimeloyl-[acyl-carrier protein] methyl ester esterase: bioH (K0I31_18855).

## Further reactions
* 8-Amino-7-(carboxyamino)nonanoate => Dethiobiotin. 8-Amino-7-(carboxyamino)nonanoate + ATP <=> Dethiobiotin + ADP + Orthophosphate (R12934, EC 6.3.3.3). Catalysed by dethiobiotin synthetase: bioD.
* Biotin => Biotinyl-5'-AMP. ATP + Biotin <=> Diphosphate + Biotinyl-5'-AMP (R01074, EC 6.3.4.15). Catalysed by BirA family transcriptional regulator, biotin operon repressor / biotin---[acetyl-CoA-carboxylase] ligase: birA (K0I31_00735).
* Biotinyl-5'-AMP => Holo-[carboxylase]. Biotinyl-5'-AMP + Apo-[carboxylase] <=> AMP + Holo-[carboxylase] (R05145, EC 6.3.4.15). Catalysed by BirA family transcriptional regulator, biotin operon repressor / biotin---[acetyl-CoA-carboxylase] ligase: birA.

## Modules complete in this genome
* Biotin biosynthesis, pimeloyl-ACP/CoA => biotin (M00123)
